Organism: Providencia rustigianii DSM 4541
Category: Metabolite Pathway / Metabolic
Propagated by homology from SMP0002036

## Reactions among these elements
1. Fructose 6-phosphate <=> β-D-Fructose 6-phosphate

## Proteins
3-oxoacyl-[acyl-carrier-protein] reductase; Phosphocarrier protein HPr; PTS system mannose-specific EIIAB component

## Genes in the diagram
fabG, ptsH, PROVRUST_07820, PROVRUST_07821, PROVRUST_07284

## Compounds and other labels in the diagram
Fructose 6-phosphate; Hydrogen Ion; NAD; NADH; Sorbitol-6-phosphate; β-D-Fructose 6-phosphate

## Description
E. coli K-12 can utilize six existing hexitols as source of carbon and energy. Hexitols can enter bacterial cell by specific phosphotransferase system, which is consisted of mannose permease IID component, mannose permease IIC component and PTS system mannose-specific EIIAB component. Sorbitol-6-phosphate will be converted to fructose 6-phosphate by sorbitol-6-phosphate dehydrogenase with cofactor NAD. Sorbitol-6-phosphate will be transformed into β-D-Fructose 6-phosphate spontaneously, which the later product will undergo glycolysis I.

Pathway: D-Sorbitol Degradation II (SMP0341329)